# Predicted complex CHST3-ENPP1-GUCD1-PLXND1 and others
Organism: Homo sapiens
Complex Portal accession: CPX-12193

Components:
1. ENPP1 (Ectonucleotide pyrophosphatase/phosphodiesterase family member 1, UniProt P22413)
2. ST8SIA6 (Alpha-2,8-sialyltransferase 8F, UniProt P61647)
3. PTCH1 (Protein patched homolog 1, UniProt Q13635)
4. CHST3 (Carbohydrate sulfotransferase 3, UniProt Q7LGC8)
5. GUCD1 (Protein GUCD1, UniProt Q96NT3)
6. PLXND1 (Plexin-D1, UniProt Q9Y4D7)

hu.MAP: huMAP3_07877.1
Evidence: machine learning method evidence used in automatic assertion (ECO:0008004)